Organism: Verticillium nonalfalfae. Proteins placed by automatic annotation (unreviewed entries).

Member: glutathione gamma-glutamate hydrolase (EC 3.4.19.13); gamma-glutamyltransferase (EC 2.3.2.2). Genes: D7B24_008990 (A0A3M9Y3R9)
  glutathione + H2O = L-cysteinylglycine + L-glutamate [RHEA:28807]
  an S-substituted glutathione + H2O = an S-substituted L-cysteinylglycine + L-glutamate [RHEA:59468]
  an N-terminal (5-L-glutamyl)-[peptide] + an alpha-amino acid = 5-L-glutamyl amino acid + an N-terminal L-alpha-aminoacyl-[peptide] [RHEA:23904]
Member: glutathione gamma-glutamate hydrolase (EC 3.4.19.13); gamma-glutamyltransferase (EC 2.3.2.2). Genes: D7B24_005605 (A0A3M9YD29)
  an S-substituted glutathione + H2O = an S-substituted L-cysteinylglycine + L-glutamate [RHEA:59468]
  an N-terminal (5-L-glutamyl)-[peptide] + an alpha-amino acid = 5-L-glutamyl amino acid + an N-terminal L-alpha-aminoacyl-[peptide] [RHEA:23904]
  glutathione + H2O = L-cysteinylglycine + L-glutamate [RHEA:28807]

Pathway: glutathione metabolism (sulfur metabolism) in Verticillium nonalfalfae.
